Organism: Streptococcus pyogenes serotype M1. Proteins placed by automatic annotation (unreviewed entries).

Member: L-serine ammonia-lyase (EC 4.3.1.17). Genes: sdhB (SPy_2189, Q99XI6)
  L-serine = pyruvate + NH4(+) [RHEA:19169]

Pathway: gluconeogenesis (carbohydrate biosynthesis) in Streptococcus pyogenes serotype M1.
